Organism: Gemmobacter lutimaris. Proteins placed by automatic annotation (unreviewed entries).

Sub-pathway: malonyl-CoA from acetyl-CoA
Step 1 of 1: biotin carboxylase (EC 6.3.4.14). Genes: accC (D2N39_16895, A0A398BJK1)
  N(6)-biotinyl-L-lysyl-[protein] + hydrogencarbonate + ATP = N(6)-carboxybiotinyl-L-lysyl-[protein] + ADP + phosphate + H(+) [RHEA:13501]
Step 1 of 1: acetyl-CoA carboxytransferase (EC 2.1.3.15). Genes: accD (D2N39_05020, A0A398BYL3), accA (D2N39_06075, A0A398C173)
  N(6)-carboxybiotinyl-L-lysyl-[protein] + acetyl-CoA = N(6)-biotinyl-L-lysyl-[protein] + malonyl-CoA [RHEA:54728]

Pathway: malonyl-CoA biosynthesis (lipid metabolism) in Gemmobacter lutimaris.
